Organism: Ignelater luminosus. Proteins placed by automatic annotation (unreviewed entries).

Sub-pathway: AMP from IMP
Step 1 of 2: adenylosuccinate synthase (EC 6.3.4.4). Genes: ILUMI_06882 (A0A8K0DAA7), ILUMI_07677 (A0A8K0GE56)
  IMP + L-aspartate + GTP = N(6)-(1,2-dicarboxyethyl)-AMP + GDP + phosphate + 2 H(+) [RHEA:15753]
Step 2 of 2: adenylosuccinate lyase (EC 4.3.2.2). Genes: ILUMI_05954 (A0A8K0D6R3)
  (2S)-2-[5-amino-1-(5-phospho-beta-D-ribosyl)imidazole-4-carboxamido]succinate = 5-amino-1-(5-phospho-beta-D-ribosyl)imidazole-4-carboxamide + fumarate [RHEA:23920]
  N(6)-(1,2-dicarboxyethyl)-AMP = fumarate + AMP [RHEA:16853]

Pathway: AMP biosynthesis via de novo pathway (purine metabolism) in Ignelater luminosus.
